A KEGG organism pathway
Organism: Pacificitalea manganoxidans (Prokaryotes > Bacteria > Alphaproteobacteria > Pacificitalea)
Projected from a reference pathway through KEGG orthologs, so not all of it need apply to this organism.

## Reaction sequence 1 (genes listed for only part of it)
Step 1: 5-(2-Hydroxyethyl)-4-methylthiazole => 4-Methyl-5-(2-phosphooxyethyl)thiazole. Reaction R04448. No gene is listed for this step.
Step 2: New starting compound: 4-Amino-5-hydroxymethyl-2-methylpyrimidine => 4-Amino-2-methyl-5-(phosphooxymethyl)pyrimidine. ATP + 4-Amino-5-hydroxymethyl-2-methylpyrimidine <=> ADP + 4-Amino-2-methyl-5-(phosphooxymethyl)pyrimidine (R03471, EC 2.7.1.49). Catalysed by hydroxymethylpyrimidine/phosphomethylpyrimidine kinase: CBW24_11795.
Step 3: 4-Amino-2-methyl-5-(phosphooxymethyl)pyrimidine => 4-Amino-5-hydroxymethyl-2-methylpyrimidine diphosphate. ATP + 4-Amino-2-methyl-5-(phosphooxymethyl)pyrimidine <=> ADP + 4-Amino-5-hydroxymethyl-2-methylpyrimidine diphosphate (R04509, EC 2.7.4.7). Catalysed by hydroxymethylpyrimidine/phosphomethylpyrimidine kinase: CBW24_11795.
Step 4: 4-Amino-5-hydroxymethyl-2-methylpyrimidine diphosphate + 4-Methyl-5-(2-phosphooxyethyl)thiazole => Thiamin monophosphate. 4-Amino-5-hydroxymethyl-2-methylpyrimidine diphosphate + 4-Methyl-5-(2-phosphooxyethyl)thiazole <=> Diphosphate + Thiamin monophosphate (R03223, EC 2.5.1.3). Catalysed by thiamine-phosphate pyrophosphorylase: CBW24_10690, CBW24_11815.

## Further reactions
- 1-Deoxy-D-xylulose 5-phosphate + Iminoglycine + Thiocarboxy-[sulfur-carrier protein] => 2-[(2R,5Z)-2-Carboxy-4-methylthiazol-5(2H)-ylidene]ethyl phosphate. 1-Deoxy-D-xylulose 5-phosphate + Iminoglycine + Thiocarboxy-[sulfur-carrier protein] <=> 2-[(2R,5Z)-2-Carboxy-4-methylthiazol-5(2H)-ylidene]ethyl phosphate + Sulfur-carrier protein + 2 H2O (R10247, EC 2.8.1.10). Catalysed by thiazole synthase: CBW24_11810.
- 4-Amino-5-hydroxymethyl-2-methylpyrimidine diphosphate + 2-(2-Carboxy-4-methylthiazol-5-yl)ethyl phosphate => Thiamin monophosphate. 4-Amino-5-hydroxymethyl-2-methylpyrimidine diphosphate + 2-(2-Carboxy-4-methylthiazol-5-yl)ethyl phosphate <=> Thiamin monophosphate + Diphosphate + CO2 (R10712, EC 2.5.1.3). Catalysed by thiamine-phosphate pyrophosphorylase: CBW24_10690, CBW24_11815.
- Glycine => Iminoglycine. Glycine + Oxygen <=> Iminoglycine + Hydrogen peroxide (R07463, EC 1.4.3.19). Catalysed by glycine oxidase: CBW24_11800.
- Thiamin monophosphate => Thiamine. Thiamin monophosphate + H2O <=> Thiamine + Orthophosphate (R02135, EC 3.1.3.100). Catalysed by ribosome biogenesis GTPase / thiamine phosphate phosphatase: CBW24_10965.
- Thiamine => Thiamin diphosphate. ATP + Thiamine <=> AMP + Thiamin diphosphate (R00619, EC 2.7.6.2). Catalysed by thiamine pyrophosphokinase: CBW24_11755.
- Thiamin diphosphate => Thiamin monophosphate. Thiamin diphosphate + H2O <=> Thiamin monophosphate + Orthophosphate (R00615, EC 3.6.1.-). Catalysed by ribosome biogenesis GTPase / thiamine phosphate phosphatase: CBW24_10965.
- Thiamin diphosphate => Thiamin triphosphate. Thiamin diphosphate + ADP <=> Thiamin triphosphate + AMP (R11319, EC 2.7.4.3). Catalysed by adenylate kinase: CBW24_13535.
- Thiamine => 4-Amino-5-hydroxymethyl-2-methylpyrimidine + 5-(2-Hydroxyethyl)-4-methylthiazole. Thiamine + H2O <=> 4-Amino-5-hydroxymethyl-2-methylpyrimidine + 5-(2-Hydroxyethyl)-4-methylthiazole + H+ (R02133, EC 3.5.99.2). Catalysed by thiaminase (transcriptional activator TenA): CBW24_11830.
- 4-Amino-5-aminomethyl-2-methylpyrimidine => 4-Amino-5-hydroxymethyl-2-methylpyrimidine. 4-Amino-5-aminomethyl-2-methylpyrimidine + H2O <=> 4-Amino-5-hydroxymethyl-2-methylpyrimidine + Ammonia (R09993, EC 3.5.99.2). Catalysed by thiaminase (transcriptional activator TenA): CBW24_11830.
- D-Glyceraldehyde 3-phosphate + Pyruvate => 1-Deoxy-D-xylulose 5-phosphate. Pyruvate + D-Glyceraldehyde 3-phosphate <=> 1-Deoxy-D-xylulose 5-phosphate + CO2 (R05636, EC 2.2.1.7). Catalysed by 1-deoxy-D-xylulose-5-phosphate synthase: CBW24_00740.
- [Enzyme]-cysteine + L-Cysteine => [Enzyme]-S-sulfanylcysteine. [Enzyme]-cysteine + L-Cysteine <=> [Enzyme]-S-sulfanylcysteine + L-Alanine (R07460, EC 2.8.1.7). Catalysed by cysteine desulfurase: CBW24_07440.

This pathway is Thiamine metabolism - Pacificitalea manganoxidans.
KEGG pathway cmag00730
Class: Metabolism > Metabolism of cofactors and vitamins
